A KEGG organism pathway
Organism: Periplaneta americana (American cockroach) (Eukaryotes > Animals > Insects > other Insecta)
Genes are placed on KEGG's reference pathway by orthology. The organism may not use every step.

## Reactions
1-Phosphatidyl-D-myo-inositol => (GlcNAc)1 (Ino-P)1. UDP-N-acetyl-D-glucosamine + 1-Phosphatidyl-D-myo-inositol <=> UDP + G00143 (R05916, EC 2.4.1.198). Catalysed by phosphatidylinositol N-acetylglucosaminyltransferase subunit A: PIG-A (138712478); phosphatidylinositol N-acetylglucosaminyltransferase subunit C: PIG-C (138704984).

Name of this pathway: Glycosylphosphatidylinositol (GPI)-anchor biosynthesis - Periplaneta americana (American cockroach)
KEGG pathway pame00563
Class: Metabolism > Glycan biosynthesis and metabolism

Cell surface proteins can be attached to the cell membrane via the glycolipid structure called glycosylphosphatidylinositol (GPI) anchor. Hundreds of GPI-anchored proteins have been identified in many eukaryotes ranging from protozoa and fungi to mammals. All protein-linked GPI anchors share a common core structure, characterized by the substructure Man (a1-4) GlcN (a1-6) myo-inositol-1P-lipid. Biosynthesis of GPI anchors proceeds in three stages: (i) preassembly of a GPI precursor in the ER membrane, (ii) attachment of the GPI to the C-terminus of a newly synthesized protein in the lumen of the ER, and (iii) lipid remodeling and/or carbohydrate side-chain modifications in the ER and the Golgi. Defects of GPI anchor biosynthesis gene result in a genetic disorder, paroxysmal nocturnal hemoglobinuria.

## Modules complete in this genome
GPI-anchor remodeling (M00983)
